Pathway: Fatty acid biosynthesis - Blastomyces gilchristii
KEGG pathway bgh00061
Organism: Blastomyces gilchristii (Eukaryotes > Fungi > Ascomycetes > Eurotiomycetes)
Projected from a reference pathway through KEGG orthologs, so not all of it need apply to this organism.
Class: Metabolism > Lipid metabolism

## Fatty acid biosynthesis, elongation (module M00083, complete in this genome)
1. Acetyl-[acyl-carrier protein] + Malonyl-[acyl-carrier protein] => Acetoacetyl-[acp]. Acetyl-[acyl-carrier protein] + Malonyl-[acyl-carrier protein] <=> Acetoacetyl-[acp] + CO2 + Acyl-carrier protein (R04355, EC 2.3.1.179, 2.3.1.86). Catalysed by fatty acid synthase subunit alpha, fungi type: BDBG_09190; 3-oxoacyl-[acyl-carrier-protein] synthase II: BDBG_08040.
2. Acetoacetyl-[acp] <=> (3R)-3-Hydroxybutanoyl-[acyl-carrier protein]. (3R)-3-Hydroxybutanoyl-[acyl-carrier protein] + NADP+ <=> Acetoacetyl-[acp] + NADPH + H+ (R04533, EC 1.1.1.100, 2.3.1.86). Catalysed by 3-oxoacyl-[acyl-carrier protein] reductase: BDBG_06385, BDBG_07433; fatty acid synthase subunit alpha, fungi type: BDBG_09190.
3. (3R)-3-Hydroxybutanoyl-[acyl-carrier protein] <=> But-2-enoyl-[acyl-carrier protein]. (3R)-3-Hydroxybutanoyl-[acyl-carrier protein] <=> But-2-enoyl-[acyl-carrier protein] + H2O (R04428, EC 2.3.1.86). Catalysed by fatty acid synthase subunit beta, fungi type: BDBG_09189.
4. But-2-enoyl-[acyl-carrier protein] <=> Butyryl-[acp]. Butyryl-[acp] + NADP+ <=> But-2-enoyl-[acyl-carrier protein] + NADPH + H+ (R04430, EC 2.3.1.86, 1.3.1.-). Catalysed by fatty acid synthase subunit beta, fungi type: BDBG_09189; mitochondrial enoyl-[acyl-carrier protein] reductase / trans-2-enoyl-CoA reductase: BDBG_00201, BDBG_09200.
5. Butyryl-[acp] + Malonyl-[acyl-carrier protein] => 3-Oxohexanoyl-[acp]. Butyryl-[acp] + Malonyl-[acyl-carrier protein] <=> 3-Oxohexanoyl-[acp] + CO2 + Acyl-carrier protein (R04952, EC 2.3.1.179, 2.3.1.86). Catalysed by fatty acid synthase subunit alpha, fungi type: BDBG_09190; 3-oxoacyl-[acyl-carrier-protein] synthase II: BDBG_08040.
6. 3-Oxohexanoyl-[acp] <=> (3R)-3-Hydroxyhexanoyl-[acyl-carrier protein]. (3R)-3-Hydroxyhexanoyl-[acyl-carrier protein] + NADP+ <=> 3-Oxohexanoyl-[acp] + NADPH + H+ (R04953, EC 1.1.1.100, 2.3.1.86). Catalysed by 3-oxoacyl-[acyl-carrier protein] reductase: BDBG_06385, BDBG_07433; fatty acid synthase subunit alpha, fungi type: BDBG_09190.
7. (3R)-3-Hydroxyhexanoyl-[acyl-carrier protein] <=> trans-Hex-2-enoyl-[acp]. (3R)-3-Hydroxyhexanoyl-[acyl-carrier protein] <=> trans-Hex-2-enoyl-[acp] + H2O (R04954, EC 2.3.1.86). Catalysed by fatty acid synthase subunit beta, fungi type: BDBG_09189.
8. trans-Hex-2-enoyl-[acp] <=> Hexanoyl-[acp]. Hexanoyl-[acp] + NADP+ <=> trans-Hex-2-enoyl-[acp] + NADPH + H+ (R04956, EC 2.3.1.86, 1.3.1.-). Catalysed by fatty acid synthase subunit beta, fungi type: BDBG_09189; mitochondrial enoyl-[acyl-carrier protein] reductase / trans-2-enoyl-CoA reductase: BDBG_00201, BDBG_09200.
9. Hexanoyl-[acp] + Malonyl-[acyl-carrier protein] => 3-Oxooctanoyl-[acp]. Hexanoyl-[acp] + Malonyl-[acyl-carrier protein] <=> 3-Oxooctanoyl-[acp] + CO2 + Acyl-carrier protein (R04957, EC 2.3.1.179, 2.3.1.86). Catalysed by fatty acid synthase subunit alpha, fungi type: BDBG_09190; 3-oxoacyl-[acyl-carrier-protein] synthase II: BDBG_08040.
10. 3-Oxooctanoyl-[acp] <=> (3R)-3-Hydroxyoctanoyl-[acyl-carrier protein]. (3R)-3-Hydroxyoctanoyl-[acyl-carrier protein] + NADP+ <=> 3-Oxooctanoyl-[acp] + NADPH + H+ (R04536, EC 1.1.1.100, 2.3.1.86). Catalysed by 3-oxoacyl-[acyl-carrier protein] reductase: BDBG_06385, BDBG_07433; fatty acid synthase subunit alpha, fungi type: BDBG_09190.
11. (3R)-3-Hydroxyoctanoyl-[acyl-carrier protein] <=> trans-Oct-2-enoyl-[acp]. (3R)-3-Hydroxyoctanoyl-[acyl-carrier protein] <=> trans-Oct-2-enoyl-[acp] + H2O (R04537, EC 2.3.1.86). Catalysed by fatty acid synthase subunit beta, fungi type: BDBG_09189.
12. trans-Oct-2-enoyl-[acp] <=> Octanoyl-[acp]. Octanoyl-[acp] + NADP+ <=> trans-Oct-2-enoyl-[acp] + NADPH + H+ (R04959, EC 2.3.1.86, 1.3.1.-). Catalysed by fatty acid synthase subunit beta, fungi type: BDBG_09189; mitochondrial enoyl-[acyl-carrier protein] reductase / trans-2-enoyl-CoA reductase: BDBG_00201, BDBG_09200.
13. Octanoyl-[acp] + Malonyl-[acyl-carrier protein] => 3-Oxodecanoyl-[acp]. Octanoyl-[acp] + Malonyl-[acyl-carrier protein] <=> 3-Oxodecanoyl-[acp] + CO2 + Acyl-carrier protein (R04960, EC 2.3.1.179, 2.3.1.86). Catalysed by fatty acid synthase subunit alpha, fungi type: BDBG_09190; 3-oxoacyl-[acyl-carrier-protein] synthase II: BDBG_08040.
14. 3-Oxodecanoyl-[acp] <=> (3R)-3-Hydroxydecanoyl-[acyl-carrier protein]. (3R)-3-Hydroxydecanoyl-[acyl-carrier protein] + NADP+ <=> 3-Oxodecanoyl-[acp] + NADPH (R04534, EC 1.1.1.100, 2.3.1.86). Catalysed by 3-oxoacyl-[acyl-carrier protein] reductase: BDBG_06385, BDBG_07433; fatty acid synthase subunit alpha, fungi type: BDBG_09190.
15. (3R)-3-Hydroxydecanoyl-[acyl-carrier protein] <=> trans-Dec-2-enoyl-[acp]. (3R)-3-Hydroxydecanoyl-[acyl-carrier protein] <=> trans-Dec-2-enoyl-[acp] + H2O (R04535, EC 2.3.1.86). Catalysed by fatty acid synthase subunit beta, fungi type: BDBG_09189.
16. trans-Dec-2-enoyl-[acp] <=> Decanoyl-[acp]. Decanoyl-[acp] + NADP+ <=> trans-Dec-2-enoyl-[acp] + NADPH + H+ (R04962, EC 2.3.1.86, 1.3.1.-). Catalysed by fatty acid synthase subunit beta, fungi type: BDBG_09189; mitochondrial enoyl-[acyl-carrier protein] reductase / trans-2-enoyl-CoA reductase: BDBG_00201, BDBG_09200.
17. Decanoyl-[acp] + Malonyl-[acyl-carrier protein] => 3-Oxododecanoyl-[acp]. Decanoyl-[acp] + Malonyl-[acyl-carrier protein] <=> 3-Oxododecanoyl-[acp] + CO2 + Acyl-carrier protein (R04963, EC 2.3.1.179, 2.3.1.86). Catalysed by fatty acid synthase subunit alpha, fungi type: BDBG_09190; 3-oxoacyl-[acyl-carrier-protein] synthase II: BDBG_08040.
18. 3-Oxododecanoyl-[acp] <=> (3R)-3-Hydroxydodecanoyl-[acyl-carrier protein]. (3R)-3-Hydroxydodecanoyl-[acyl-carrier protein] + NADP+ <=> 3-Oxododecanoyl-[acp] + NADPH + H+ (R04964, EC 1.1.1.100, 2.3.1.86). Catalysed by 3-oxoacyl-[acyl-carrier protein] reductase: BDBG_06385, BDBG_07433; fatty acid synthase subunit alpha, fungi type: BDBG_09190.
19. (3R)-3-Hydroxydodecanoyl-[acyl-carrier protein] <=> trans-Dodec-2-enoyl-[acp]. (3R)-3-Hydroxydodecanoyl-[acyl-carrier protein] <=> trans-Dodec-2-enoyl-[acp] + H2O (R04965, EC 2.3.1.86). Catalysed by fatty acid synthase subunit beta, fungi type: BDBG_09189.
20. trans-Dodec-2-enoyl-[acp] <=> Dodecanoyl-[acyl-carrier protein]. Dodecanoyl-[acyl-carrier protein] + NADP+ <=> trans-Dodec-2-enoyl-[acp] + NADPH + H+ (R04725, EC 2.3.1.86, 1.3.1.-). Catalysed by fatty acid synthase subunit beta, fungi type: BDBG_09189; mitochondrial enoyl-[acyl-carrier protein] reductase / trans-2-enoyl-CoA reductase: BDBG_00201, BDBG_09200.
21. Dodecanoyl-[acyl-carrier protein] + Malonyl-[acyl-carrier protein] => 3-Oxotetradecanoyl-[acp]. Dodecanoyl-[acyl-carrier protein] + Malonyl-[acyl-carrier protein] <=> 3-Oxotetradecanoyl-[acp] + CO2 + Acyl-carrier protein (R04726, EC 2.3.1.179, 2.3.1.86). Catalysed by fatty acid synthase subunit alpha, fungi type: BDBG_09190; 3-oxoacyl-[acyl-carrier-protein] synthase II: BDBG_08040.
22. 3-Oxotetradecanoyl-[acp] <=> (3R)-3-Hydroxytetradecanoyl-[acyl-carrier protein]. (3R)-3-Hydroxytetradecanoyl-[acyl-carrier protein] + NADP+ <=> 3-Oxotetradecanoyl-[acp] + NADPH + H+ (R04566, EC 1.1.1.100, 2.3.1.86). Catalysed by 3-oxoacyl-[acyl-carrier protein] reductase: BDBG_06385, BDBG_07433; fatty acid synthase subunit alpha, fungi type: BDBG_09190.
23. (3R)-3-Hydroxytetradecanoyl-[acyl-carrier protein] <=> trans-Tetradec-2-enoyl-[acp]. (3R)-3-Hydroxytetradecanoyl-[acyl-carrier protein] <=> trans-Tetradec-2-enoyl-[acp] + H2O (R04568, EC 2.3.1.86). Catalysed by fatty acid synthase subunit beta, fungi type: BDBG_09189.
24. trans-Tetradec-2-enoyl-[acp] <=> Tetradecanoyl-[acp]. Tetradecanoyl-[acp] + NADP+ <=> trans-Tetradec-2-enoyl-[acp] + NADPH + H+ (R04967, EC 2.3.1.86, 1.3.1.-). Catalysed by fatty acid synthase subunit beta, fungi type: BDBG_09189; mitochondrial enoyl-[acyl-carrier protein] reductase / trans-2-enoyl-CoA reductase: BDBG_00201, BDBG_09200.
25. Tetradecanoyl-[acp] + Malonyl-[acyl-carrier protein] => 3-Oxohexadecanoyl-[acp]. Tetradecanoyl-[acp] + Malonyl-[acyl-carrier protein] <=> 3-Oxohexadecanoyl-[acp] + CO2 + Acyl-carrier protein (R04968, EC 2.3.1.179, 2.3.1.86). Catalysed by fatty acid synthase subunit alpha, fungi type: BDBG_09190; 3-oxoacyl-[acyl-carrier-protein] synthase II: BDBG_08040.
26. 3-Oxohexadecanoyl-[acp] <=> (3R)-3-Hydroxypalmitoyl-[acyl-carrier protein]. (3R)-3-Hydroxypalmitoyl-[acyl-carrier protein] + NADP+ <=> 3-Oxohexadecanoyl-[acp] + NADPH + H+ (R04543, EC 1.1.1.100, 2.3.1.86). Catalysed by 3-oxoacyl-[acyl-carrier protein] reductase: BDBG_06385, BDBG_07433; fatty acid synthase subunit alpha, fungi type: BDBG_09190.
27. (3R)-3-Hydroxypalmitoyl-[acyl-carrier protein] <=> trans-Hexadec-2-enoyl-[acp]. (3R)-3-Hydroxypalmitoyl-[acyl-carrier protein] <=> trans-Hexadec-2-enoyl-[acp] + H2O (R04544, EC 2.3.1.86). Catalysed by fatty acid synthase subunit beta, fungi type: BDBG_09189.
28. trans-Hexadec-2-enoyl-[acp] <=> Hexadecanoyl-[acp]. Hexadecanoyl-[acp] + NADP+ <=> trans-Hexadec-2-enoyl-[acp] + NADPH + H+ (R04970, EC 2.3.1.86, 1.3.1.-). Catalysed by fatty acid synthase subunit beta, fungi type: BDBG_09189; mitochondrial enoyl-[acyl-carrier protein] reductase / trans-2-enoyl-CoA reductase: BDBG_00201, BDBG_09200.

## Fatty acid biosynthesis, initiation (module M00082, complete in this genome)
1. Acetyl-CoA <=> Malonyl-CoA. ATP + Acetyl-CoA + HCO3- <=> ADP + Orthophosphate + Malonyl-CoA (R00742, EC 6.4.1.2). Catalysed by acetyl-CoA carboxylase / biotin carboxylase 1: BDBG_08082.
2. Malonyl-CoA => Malonyl-[acyl-carrier protein]. Malonyl-CoA + Acyl-carrier protein <=> CoA + Malonyl-[acyl-carrier protein] (R01626, EC 2.3.1.39, 2.3.1.86). Catalysed by [acyl-carrier-protein] S-malonyltransferase: BDBG_04815; fatty acid synthase subunit beta, fungi type: BDBG_09189.
3. From the substrate of step 1: Acetyl-CoA => Acetyl-[acyl-carrier protein]. Acetyl-CoA + Acyl-carrier protein <=> CoA + Acetyl-[acyl-carrier protein] (R01624, EC 2.3.1.86). Catalysed by fatty acid synthase subunit beta, fungi type: BDBG_09189.
4. Acetyl-[acyl-carrier protein] + Malonyl-[acyl-carrier protein] => Acetoacetyl-[acp]. Reaction R04355 (BDBG_09190, BDBG_08040), as in step 1 of module M00083.

## Further reactions
  Hexadecanoic acid => Palmitoyl-CoA. ATP + Hexadecanoic acid + CoA <=> AMP + Palmitoyl-CoA + Diphosphate (R01280, EC 6.2.1.3). Catalysed by long-chain-fatty-acid---CoA ligase: BDBG_06993, BDBG_08795, BDBG_09219.
  Acyl-[acyl-carrier protein] + Malonyl-[acyl-carrier protein] => 3-Oxoacyl-[acyl-carrier protein]. Acyl-[acyl-carrier protein] + Malonyl-[acyl-carrier protein] <=> 3-Oxoacyl-[acyl-carrier protein] + CO2 + Acyl-carrier protein (R02768, EC 2.3.1.179). Catalysed by 3-oxoacyl-[acyl-carrier-protein] synthase II: BDBG_08040.
  3-Oxoacyl-[acyl-carrier protein] <=> (3R)-3-Hydroxyacyl-[acyl-carrier protein]. (3R)-3-Hydroxyacyl-[acyl-carrier protein] + NADP+ <=> 3-Oxoacyl-[acyl-carrier protein] + NADPH + H+ (R02767, EC 1.1.1.100). Catalysed by 3-oxoacyl-[acyl-carrier protein] reductase: BDBG_06385, BDBG_07433.
  trans-2,3-Dehydroacyl-[acyl-carrier protein] <=> Acyl-[acyl-carrier protein]. Acyl-[acyl-carrier protein] + NADP+ <=> trans-2,3-Dehydroacyl-[acyl-carrier protein] + NADPH + H+ (R01404, EC 1.3.1.-). Catalysed by fatty acid synthase subunit beta, fungi type: BDBG_09189; mitochondrial enoyl-[acyl-carrier protein] reductase / trans-2-enoyl-CoA reductase: BDBG_00201, BDBG_09200.
  Hexadecanoyl-[acp] + Malonyl-[acyl-carrier protein] => 3-Oxostearoyl-[acp]. Hexadecanoyl-[acp] + Malonyl-[acyl-carrier protein] <=> 3-Oxostearoyl-[acp] + Acyl-carrier protein + CO2 (R07762, EC 2.3.1.179). Catalysed by 3-oxoacyl-[acyl-carrier-protein] synthase II: BDBG_08040.
  3-Oxostearoyl-[acp] <=> (3R)-3-Hydroxyoctadecanoyl-[acyl-carrier protein]. 3-Oxostearoyl-[acp] + NADPH + H+ <=> (3R)-3-Hydroxyoctadecanoyl-[acyl-carrier protein] + NADP+ (R07763, EC 1.1.1.100). Catalysed by 3-oxoacyl-[acyl-carrier protein] reductase: BDBG_06385, BDBG_07433.
  Hexadecanoyl-[acp] => Palmitoyl-CoA. Hexadecanoyl-[acp] + CoA <=> Palmitoyl-CoA + Acyl-carrier protein (R10700, EC 2.3.1.86). Catalysed by fatty acid synthase subunit beta, fungi type: BDBG_09189.
  Long-chain fatty acid => Long-chain acyl-CoA. ATP + Long-chain fatty acid + CoA <=> AMP + Diphosphate + Long-chain acyl-CoA (R00390, EC 6.2.1.3). Catalysed by long-chain-fatty-acid---CoA ligase: BDBG_06993, BDBG_08795, BDBG_09219.
  Malonyl-CoA + Acetyl-CoA => Long-chain acyl-CoA. Acetyl-CoA + n Malonyl-CoA + 2n NADPH + 4n H+ <=> Long-chain acyl-CoA + n CoA + n CO2 + 2n NADP+ + n H2O (R05190, EC 2.3.1.86). Catalysed by fatty acid synthase subunit alpha, fungi type: BDBG_09190; fatty acid synthase subunit beta, fungi type: BDBG_09189.

## Other genes on the map
  BDBG_02529: NADH dehydrogenase (ubiquinone) 1 alpha/beta subcomplex 1 [K03955]

## Modules complete in this genome
  beta-Oxidation, acyl-CoA synthesis (M00086)
  Fatty acid biosynthesis, initiation (M00082)
  Fatty acid biosynthesis, elongation (M00083)
